One subsystem of Psteckii (Penicillium-GEMs), a genome-scale metabolic model of Penicillium steckii: 4 reactions and 1 gene.
The model file names no subsystems; reactions are grouped by the subsystem or pathway that their identifiers have in BiGG, VMH, KEGG or MetaCyc, so a group may be only a fragment of its pathway.

1. no name ENZRXN-24102
   nonadecane-2,4,6,8,10,12,14,16,18-nononyl-[acp] => 2 H2O + 2-[4-(2,4-dihydroxy-6-methylphenyl)-2,4-dioxobutyl]-4,6-dihydroxybenzoyl-[acp]  (CCO-CYTOSOL)
   Genes: unknown gene

2. no name ENZRXN-24103
   2-[4-(2,4-dihydroxy-6-methylphenyl)-2,4-dioxobutyl]-4,6-dihydroxybenzoyl-[acp] => a holo-[acyl-carrier protein] + bikisocoumarin  (CCO-CYTOSOL)
   Genes: unknown gene

3. no name ENZRXN-24098
   3,5,7,9,11,13-hexaoxotetradecanoyl-[acp] => 2,4-dihydroxy 6-(2,4,6-trioxoheptyl)benzoyl-[acp] + H2O  (CCO-CYTOSOL)
   Genes: PENSP13T00000009016

4. no name ENZRXN-24099
   2,4-dihydroxy 6-(2,4,6-trioxoheptyl)benzoyl-[acp] + NAD(P)H + H+ => citreoisocoumarin + a holo-[acyl-carrier protein] + NAD(P)+  (CCO-CYTOSOL)
   Genes: PENSP13T00000009016

Subsystem: citreoisocoumarin and bikisocoumarin biosynthesis